# Biosynthesis of ansamycins - Streptomyces aquilus
KEGG pathway saqu01051
Organism: Streptomyces aquilus (Prokaryotes > Bacteria > Actinomycetota > Streptomyces)
Projected from a reference pathway through KEGG orthologs, so not all of it need apply to this organism.
Class: Metabolism > Metabolism of terpenoids and polyketides

[Reactions]
  Aminofructose 6-phosphate => Iminoerythrose 4-phosphate. Aminofructose 6-phosphate + D-Ribose 5-phosphate <=> Iminoerythrose 4-phosphate + Sedoheptulose 7-phosphate (R06590, EC 2.2.1.1). Catalysed by transketolase: EJC51_12885, EJC51_37985, EJC51_38780, EJC51_41800.
